# O-Antigen repeat unit biosynthesis - Peribacillus frigoritolerans
KEGG pathway pfri00542
Organism: Peribacillus frigoritolerans (Prokaryotes > Bacteria > Bacilli > Peribacillus)
Projected from a reference pathway through KEGG orthologs, so not all of it need apply to this organism.
Class: Metabolism > Glycan biosynthesis and metabolism

[Genes]
L8956_25280: undecaprenyl/decaprenyl-phosphate alpha-N-acetylglucosaminyl 1-phosphate transferase [K02851; EC 2.7.8.33, 2.7.8.35]
